Clusters of the STRING functional association network
Organism: Arachis hypogaea

Mixed, incl. Response to desiccation, and FCS-Like Zinc finger 17/18: Ahy_B10g101548, Ahy_B05g073782, Ahy_B05g074880, Ahy_B05g078832, Ahy_B03g061754, Ahy_B03g064186, Ahy_B02g057524, Ahy_B02g060280, Ahy_B01g056924, Ahy_A08g038797, Ahy_A05g023133, Ahy_A03g016685, Ahy_A02g009547, Ahy_A01g000069
Mixed, incl. Probable zinc-ribbon domain, and AtC3H46-like, RNA recognition motif: Ahy_B05g078832, Ahy_B03g061754, Ahy_B02g057524, Ahy_B01g056924, Ahy_A03g016685
Mixed, incl. FCS-Like Zinc finger 17/18, and Rubber elongation factor: Ahy_B10g101548, Ahy_B02g060280, Ahy_A08g038797, Ahy_A05g023133, Ahy_A02g009547, Ahy_A01g000069
Mixed, incl. Nucleoporin Nup186/Nup192/Nup205, and F-box only protein 4: Ahy_B09g094645, Ahy_B09g097607, Ahy_B09g097857, Ahy_B06g080588, Ahy_B06g081893, Ahy_B06g084829, Ahy_B03g063165, Ahy_B03g066006, Ahy_A09g043379, Ahy_A09g046681, Ahy_A03g011505, Ahy_A01g000917
Mixed, incl. ABI family, and Nucleoporin Nup186/Nup192/Nup205: Ahy_B06g081893, Ahy_B03g066006, Ahy_A09g043379, Ahy_A09g046681, Ahy_A03g011505
Nucleoporin Nup186/Nup192/Nup205, and Cellulose synthase: Ahy_B09g094645, Ahy_B09g097857, Ahy_B06g080588, Ahy_B06g084829, Ahy_B03g063165
Mixed, incl. Transmembrane protein 214, and Senescence regulator: Ahy_B07g087629, Ahy_B06g080117, Ahy_B06g080197, Ahy_B06g083321, Ahy_B06g084017, Ahy_B03g062667, Ahy_B03g065425, Ahy_B03g067650, Ahy_B02g060800, Ahy_A07g032165, Ahy_A06g028267, Ahy_A06g029074, Ahy_A04g017929, Ahy_A03g010994, Ahy_A03g013846, Ahy_A03g016182, Ahy_A02g005643, Ahy_A02g006419
Mixed, incl. Senescence regulator, and Zinc finger protein GIS/GIS2/ZFP8: Ahy_B06g080117, Ahy_B06g080197, Ahy_B06g083321, Ahy_B03g067650, Ahy_B02g060800, Ahy_A06g028267, Ahy_A04g017929, Ahy_A03g016182, Ahy_A02g005643, Ahy_A02g006419
Mixed, incl. Zinc finger protein GIS/GIS2/ZFP8, and AtC3H46-like, RNA recognition motif: Ahy_B06g080117, Ahy_B06g080197, Ahy_B06g083321, Ahy_B03g067650, Ahy_B02g060800
NEMP family, and Growth-regulating factor: Ahy_B06g084017, Ahy_B03g062667, Ahy_B03g065425, Ahy_A06g029074, Ahy_A03g010994, Ahy_A03g013846
Mostly uncharacterized, incl. Zinc finger protein ZAT1/4/9, and Telomere repeat-binding protein, plant: A0A444WR30, A0A444WT82, A0A444WUD9, A0A444WVR9, Ahy_B09g094848, Ahy_B09g097242, Ahy_B08g089485, Ahy_B08g094016, Ahy_B08g094201, Ahy_B08g094267, Ahy_B07g086234, Ahy_B06g079940, Ahy_B05g078999, Ahy_B05g079224, Ahy_B04g069396, Ahy_B03g067285, Ahy_B03g068375, Ahy_B02g060376, Ahy_B01g052744, Ahy_A08g039093, Ahy_A08g039172, Ahy_A07g036692, Ahy_A06g027743, Ahy_A05g022113, Ahy_A05g024570, Ahy_A04g017528, Ahy_A04g018836, Ahy_A02g006441, Ahy_A02g007661, Ahy_A02g008737, Ahy_A01g002267, Ahy_A01g002625, Ahy_A01g003690
Mixed, incl. Zinc finger protein ZAT1/4/9, and Telomere repeat-binding protein, plant: A0A444WR30, A0A444WT82, A0A444WVR9, Ahy_B09g097242, Ahy_B08g094016, Ahy_B08g094201, Ahy_B08g094267, Ahy_B07g086234, Ahy_B06g079940, Ahy_B05g078999, Ahy_B05g079224, Ahy_B03g068375, Ahy_B02g060376, Ahy_B01g052744, Ahy_A08g039093, Ahy_A08g039172, Ahy_A07g036692, Ahy_A06g027743, Ahy_A05g022113, Ahy_A05g024570, Ahy_A04g017528, Ahy_A04g018836, Ahy_A02g006441, Ahy_A02g007661, Ahy_A02g008737, Ahy_A01g002267, Ahy_A01g002625
Mixed, incl. Zinc finger protein ZAT1/4/9, and Telomere repeat-binding protein, plant: A0A444WVR9, Ahy_B08g094201, Ahy_B06g079940, Ahy_B05g078999, Ahy_B03g068375, Ahy_B02g060376, Ahy_A08g039093, Ahy_A08g039172, Ahy_A05g022113, Ahy_A05g024570, Ahy_A04g018836, Ahy_A02g006441, Ahy_A02g007661, Ahy_A01g002267, Ahy_A01g002625
Mixed, incl. Zinc finger protein ZAT1/4/9, and Drought induced 19 protein (Di19), zinc-binding: Ahy_B08g094201, Ahy_B06g079940, Ahy_A08g039093, Ahy_A05g022113, Ahy_A05g024570, Ahy_A01g002267, Ahy_A01g002625
Mixed, incl. Zinc finger protein ZAT1/4/9, and Telomere repeat-binding protein, plant: A0A444WVR9, Ahy_B05g078999, Ahy_B03g068375, Ahy_B02g060376, Ahy_A04g018836
Mixed, incl. Seed maturation protein, and Maintenance of meiotic sister chromatid cohesion: A0A444WR30, A0A444WT82, Ahy_B09g097242, Ahy_B08g094016, Ahy_B08g094267, Ahy_B07g086234, Ahy_B05g079224, Ahy_B01g052744, Ahy_A04g017528, Ahy_A02g008737
Mixed, incl. Maintenance of meiotic sister chromatid cohesion, and Putative nuclear localisation signal: Ahy_B09g097242, Ahy_B08g094016, Ahy_B08g094267, Ahy_B01g052744, Ahy_A04g017528
Mixed, incl. ENT domain, and PAN-like domain: A0A444WUD9, Ahy_B08g089485, Ahy_B04g069396, Ahy_B03g067285, Ahy_A01g003690
Mostly uncharacterized, incl. Malonyltransferase activity, and Cell wall/vacuolar inhibitor of fructosidase: A0A444WMY8, A0A444WN07, A0A444WNT1, A0A444WP92, Ahy_B09g095971, Ahy_B09g100084, Ahy_B08g094214, Ahy_B06g081552, Ahy_B06g081939, Ahy_B06g085438, Ahy_B06g085433, Ahy_B04g070085, Ahy_B04g073071, Ahy_B04g073149, Ahy_B03g062071, Ahy_B03g063363, Ahy_B03g066315, Ahy_B02g060996, Ahy_B02g060984, Ahy_B01g051437, Ahy_B01g054365, Ahy_A01g001103, Ahy_B01g055499, Ahy_A10g047504, Ahy_A10g047586, Ahy_A10g051129, Ahy_A09g042667, Ahy_A08g037516, Ahy_A08g037754, Ahy_A08g038184, Ahy_A08g039707, Ahy_A08g040792, Ahy_A08g041067, Ahy_A07g031742, Ahy_A07g033802, Ahy_A07g034692, Ahy_A07g036924, Ahy_A06g027718, Ahy_A06g027833, Ahy_A04g017185, Ahy_A04g017521, Ahy_A04g017514, Ahy_A04g017517, Ahy_A04g019060, Ahy_A04g020716, Ahy_A03g011853, Ahy_A02g006913, Ahy_A02g006912, Ahy_A02g009264, Ahy_A02g009554, Ahy_A02g009758, Ahy_A01g001518, Ahy_A01g004025
Mostly uncharacterized, incl. Cell wall/vacuolar inhibitor of fructosidase, and Chloroplast enhancing stress tolerance protein: A0A444WMY8, A0A444WN07, A0A444WP92, Ahy_B09g100084, Ahy_B08g094214, Ahy_B06g081939, Ahy_B06g085433, Ahy_B04g070085, Ahy_B04g073071, Ahy_B04g073149, Ahy_B03g062071, Ahy_B03g063363, Ahy_B03g066315, Ahy_B01g051437, Ahy_B01g054365, Ahy_A01g001103, Ahy_B01g055499, Ahy_A10g047504, Ahy_A10g047586, Ahy_A10g051129, Ahy_A09g042667, Ahy_A08g037516, Ahy_A08g039707, Ahy_A08g040792, Ahy_A08g041067, Ahy_A07g031742, Ahy_A07g034692, Ahy_A07g036924, Ahy_A06g027833, Ahy_A04g017185, Ahy_A04g017521, Ahy_A04g017517, Ahy_A04g020716, Ahy_A03g011853, Ahy_A02g009264, Ahy_A02g009554, Ahy_A01g001518, Ahy_A01g004025
Mixed, incl. Cell wall/vacuolar inhibitor of fructosidase, and Malonyltransferase activity: A0A444WMY8, A0A444WN07, A0A444WP92, Ahy_B09g100084, Ahy_B08g094214, Ahy_B04g070085, Ahy_B04g073071, Ahy_B04g073149, Ahy_B03g062071, Ahy_B03g066315, Ahy_B01g054365, Ahy_A01g001103, Ahy_A10g047504, Ahy_A10g047586, Ahy_A08g037516, Ahy_A08g040792, Ahy_A08g041067, Ahy_A07g031742, Ahy_A04g017185, Ahy_A04g017521, Ahy_A02g009264, Ahy_A02g009554, Ahy_A01g001518
Mixed, incl. Cell wall/vacuolar inhibitor of fructosidase, and Polyadenylate-binding protein-interacting protein 5/6: A0A444WN07, A0A444WP92, Ahy_B04g070085, Ahy_B04g073071, Ahy_B04g073149, Ahy_B03g062071, Ahy_B03g066315, Ahy_B01g054365, Ahy_A01g001103, Ahy_A10g047586, Ahy_A08g037516, Ahy_A08g040792, Ahy_A07g031742, Ahy_A04g017521, Ahy_A02g009554, Ahy_A01g001518
Mixed, incl. Cell wall/vacuolar inhibitor of fructosidase, and Polyadenylate-binding protein-interacting protein 5/6: A0A444WP92, Ahy_B04g070085, Ahy_B04g073071, Ahy_B04g073149, Ahy_B03g062071, Ahy_B03g066315, Ahy_A10g047586, Ahy_A08g037516, Ahy_A08g040792, Ahy_A07g031742, Ahy_A02g009554
Mixed, incl. O-malonyltransferase activity, and WEB family: Ahy_B04g073071, Ahy_B03g062071, Ahy_A10g047586, Ahy_A07g031742, Ahy_A02g009554
Mixed, incl. Cell wall/vacuolar inhibitor of fructosidase, and Malonyltransferase activity: A0A444WN07, Ahy_B01g054365, Ahy_A01g001103, Ahy_A04g017521, Ahy_A01g001518
Mixed, incl. Fantastic Four domain, and DVL family: A0A444WMY8, Ahy_B09g100084, Ahy_B08g094214, Ahy_A08g041067, Ahy_A04g017185, Ahy_A02g009264
Mixed, incl. Chloroplast enhancing stress tolerance protein, and O-malonyltransferase activity: Ahy_B06g081939, Ahy_B06g085433, Ahy_B01g051437, Ahy_B01g055499, Ahy_A09g042667, Ahy_A08g039707, Ahy_A07g034692, Ahy_A06g027833, Ahy_A04g017517, Ahy_A04g020716, Ahy_A01g004025
Mixed, incl. Chloroplast enhancing stress tolerance protein, and O-malonyltransferase activity: Ahy_B01g055499, Ahy_A09g042667, Ahy_A07g034692, Ahy_A04g017517, Ahy_A04g020716
Mixed, incl. Protein of unknown function (DUF674), and Domain of unknown function DUF4220: A0A444WNT1, Ahy_B09g095971, Ahy_B06g081552, Ahy_B06g085438, Ahy_B02g060996, Ahy_B02g060984, Ahy_A08g037754, Ahy_A08g038184, Ahy_A07g033802, Ahy_A06g027718, Ahy_A04g017514, Ahy_A04g019060, Ahy_A02g006913, Ahy_A02g006912, Ahy_A02g009758
Mixed, incl. Domain of unknown function DUF4220, and O-malonyltransferase activity: Ahy_B06g081552, Ahy_B02g060996, Ahy_A08g038184, Ahy_A07g033802, Ahy_A06g027718, Ahy_A04g017514, Ahy_A04g019060, Ahy_A02g006912
Mixed, incl. Uncharacterized protein At4g38062-like, and Regulation of exocyst localization: A0A444WW40, Ahy_B10g101207, Ahy_B10g104006, Ahy_B08g094099, Ahy_B06g085546, Ahy_B03g062845, Ahy_B03g062847, Ahy_B03g063770, Ahy_B01g056190, Ahy_A09g042482, Ahy_A08g040987, Ahy_A07g032172, Ahy_A06g027713, Ahy_A04g017134, Ahy_A03g011181, Ahy_A03g014353, Ahy_A03g014625, Ahy_A01g000154, Ahy_A01g000655
Phenazine biosynthesis-like protein, and Virus X resistance protein-like, coiled-coil domain: Ahy_B02g060863, Ahy_A09g044591, Ahy_A06g026765, Ahy_A03g015390, Ahy_A03g016083
Mixed, incl. Uncharacterized protein At4g38062-like, and Regulation of exocyst localization: A0A444WW40, Ahy_B10g101207, Ahy_B10g104006, Ahy_B03g063770, Ahy_A09g042482, Ahy_A08g040987, Ahy_A07g032172, Ahy_A06g027713, Ahy_A04g017134, Ahy_A03g011181, Ahy_A03g014625, Ahy_A01g000154
Mixed, incl. Arbuscular mycorrhizal association, and Cyclin, C-terminal domain: A0A444WU42, Ahy_B10g102520, Ahy_B06g085951, Ahy_A08g038899, Ahy_A04g020446
Mixed, incl. Site-1 peptidase catalytic domain, and Regulation of endoplasmic reticulum unfolded protein response: Ahy_B09g097820, Ahy_B02g059680, Ahy_A10g048893, Ahy_A09g041650, Ahy_A03g014389, Ahy_A03g015904, Ahy_A01g004052
Mixed, incl. Regulation of exocyst localization, and Uncharacterized protein At4g38062-like: A0A444WW40, Ahy_B03g063770, Ahy_A08g040987, Ahy_A07g032172, Ahy_A04g017134, Ahy_A01g000154
FBD, and Rx, N-terminal: Ahy_B09g095543, Ahy_B03g062604, Ahy_B03g068412, Ahy_B03g068494, Ahy_B02g057366, Ahy_B02g057373, Ahy_B02g058239, Ahy_A04g019431, Ahy_A03g010935, Ahy_A03g016769, Ahy_A03g016854, Ahy_A02g005715, Ahy_A02g009781, Ahy_A02g009873, Ahy_A02g009869, Ahy_A02g010021
FBD, and Rx, N-terminal: Ahy_B09g095543, Ahy_B03g062604, Ahy_B03g068412, Ahy_B03g068494, Ahy_B02g057366, Ahy_B02g057373, Ahy_A03g010935, Ahy_A03g016769, Ahy_A03g016854, Ahy_A02g009873, Ahy_A02g010021
FBD, and Plant protein of unknown function: Ahy_B03g062604, Ahy_B03g068412, Ahy_B03g068494, Ahy_A03g010935, Ahy_A03g016769, Ahy_A03g016854
Protein SOSEKI, and Seed dormancy control: Ahy_B08g090997, Ahy_B03g063765, Ahy_A07g036067, Ahy_A03g012222, Ahy_A02g005411
